# Propanoate metabolism - Haloterrigena salifodinae
KEGG pathway hsal00640
Organism: Haloterrigena salifodinae (Prokaryotes > Archaea > Methanobacteriota > Haloterrigena)
The steps and any description are KEGG's general ones. This genome's genes are matched to them by orthology.
Class: Metabolism > Carbohydrate metabolism

## Propanoyl-CoA metabolism, propanoyl-CoA => succinyl-CoA (module M00741, complete in this genome)
1) Propanoyl-CoA => (S)-Methylmalonyl-CoA. ATP + Propanoyl-CoA + HCO3- <=> ADP + Orthophosphate + (S)-Methylmalonyl-CoA (R01859, EC 6.4.1.3). Catalysed by acetyl-CoA/propionyl-CoA/long-chain acyl-CoA carboxylase, biotin carboxylase, biotin carboxyl carrier protein: JMJ58_20820; acetyl-CoA/propionyl-CoA carboxylase carboxyl transferase subunit: JMJ58_20790; acetyl-CoA/propionyl-CoA carboxylase, PccX subunit: JMJ58_20795.
2) (S)-Methylmalonyl-CoA <=> (R)-Methylmalonyl-CoA. (R)-Methylmalonyl-CoA <=> (S)-Methylmalonyl-CoA (R02765, EC 5.1.99.1). Catalysed by methylmalonyl-CoA/ethylmalonyl-CoA epimerase: JMJ58_14065, mce (JMJ58_19005), JMJ58_22935.
3) (R)-Methylmalonyl-CoA <=> Succinyl-CoA (R00833, EC 5.4.99.2). Catalysed by methylmalonyl-CoA mutase, N-terminal domain: JMJ58_03230, JMJ58_18990; methylmalonyl-CoA mutase, C-terminal domain: JMJ58_04455.

## Further reactions
* 3-Oxopropanoate => Acetyl-CoA. 3-Oxopropanoate + CoA + NAD+ <=> Acetyl-CoA + CO2 + NADH + H+ (R00705, EC 1.2.1.18, 1.2.1.27). Catalysed by malonate-semialdehyde dehydrogenase (acetylating) / methylmalonate-semialdehyde dehydrogenase: JMJ58_23040.
* 3-Oxopropanoate => Acetyl-CoA. 3-Oxopropanoate + CoA + NADP+ <=> Acetyl-CoA + CO2 + NADPH + H+ (R00706, EC 1.2.1.18). Catalysed by malonate-semialdehyde dehydrogenase (acetylating) / methylmalonate-semialdehyde dehydrogenase: JMJ58_23040.
* Oxaloacetate + Propanoyl-CoA <=> 2-Methylcitrate. 2-Methylcitrate + CoA <=> Propanoyl-CoA + Oxaloacetate + H2O (R00931, EC 2.3.3.5). Catalysed by 2-methylcitrate synthase: JMJ58_13235.
* (Z)-But-2-ene-1,2,3-tricarboxylate <=> (2S,3R)-3-Hydroxybutane-1,2,3-tricarboxylate. (2S,3R)-3-Hydroxybutane-1,2,3-tricarboxylate <=> (Z)-But-2-ene-1,2,3-tricarboxylate + H2O (R04425, EC 4.2.1.99). Catalysed by aconitate hydratase A / 2-methylisocitrate dehydratase: acnA (JMJ58_00190).
* Propanoyl-CoA <=> Propionyladenylate. Propionyladenylate + CoA <=> AMP + Propanoyl-CoA (R00926, EC 6.2.1.1). Catalysed by acetyl-CoA synthetase: JMJ58_02115, acs (JMJ58_03245), acs (JMJ58_04055), acs (JMJ58_04065), JMJ58_09295, JMJ58_19635.
* Propionyladenylate <=> Propanoate. ATP + Propanoate <=> Diphosphate + Propionyladenylate (R01354, EC 6.2.1.1). Catalysed by acetyl-CoA synthetase: JMJ58_02115, acs, JMJ58_09295, JMJ58_19635.
* Propanoate <=> Propanoyl-CoA. ATP + Propanoate + CoA <=> ADP + Orthophosphate + Propanoyl-CoA (R00920, EC 6.2.1.13). Catalysed by acetate---CoA ligase (ADP-forming): JMJ58_00415.
* Propanoyl-CoA => 2-Oxobutanoate. 2 Oxidized ferredoxin + 2-Oxobutanoate + CoA <=> 2 Reduced ferredoxin + Propanoyl-CoA + CO2 + 2 H+ (R01199, EC 1.2.7.1). Catalysed by pyruvate ferredoxin oxidoreductase alpha subunit: JMJ58_01470; pyruvate ferredoxin oxidoreductase beta subunit: JMJ58_01465.
* Thiamin diphosphate + 2-Oxobutanoate => 2-(alpha-Hydroxypropyl)thiamine diphosphate. 2-Oxobutanoate + Thiamin diphosphate <=> 2-(alpha-Hydroxypropyl)thiamine diphosphate + CO2 (R10996, EC 1.2.4.4). Catalysed by 2-oxoisovalerate dehydrogenase E1 component: pdhA (JMJ58_14480).
* 2-(alpha-Hydroxypropyl)thiamine diphosphate + Enzyme N6-(lipoyl)lysine <=> Enzyme N6-(S-propyldihydrolipoyl)lysine + Thiamin diphosphate (R10997, EC 1.2.4.4). Catalysed by 2-oxoisovalerate dehydrogenase E1 component: pdhA.
* Enzyme N6-(dihydrolipoyl)lysine => Enzyme N6-(lipoyl)lysine. Enzyme N6-(dihydrolipoyl)lysine + NAD+ <=> Enzyme N6-(lipoyl)lysine + NADH + H+ (R07618, EC 1.8.1.4). Catalysed by dihydrolipoyl dehydrogenase: lpdA (JMJ58_10360).
* beta-Alanine <=> 3-Oxopropanoate. beta-Alanine + 2-Oxoglutarate <=> 3-Oxopropanoate + L-Glutamate (R00908, EC 2.6.1.19). Catalysed by 4-aminobutyrate aminotransferase: JMJ58_00130, JMJ58_03390, JMJ58_13760, JMJ58_21445.
* Acetyl-CoA => Malonyl-CoA. ATP + Acetyl-CoA + HCO3- <=> ADP + Orthophosphate + Malonyl-CoA (R00742, EC 6.4.1.2). Catalysed by acetyl-CoA/propionyl-CoA/long-chain acyl-CoA carboxylase, biotin carboxylase, biotin carboxyl carrier protein: JMJ58_20820; acetyl-CoA/propionyl-CoA carboxylase carboxyl transferase subunit: JMJ58_20790; acetyl-CoA/propionyl-CoA carboxylase, PccX subunit: JMJ58_20795.
* (S)-Methylmalonate semialdehyde => Propanoyl-CoA. (S)-Methylmalonate semialdehyde + CoA + NAD+ <=> Propanoyl-CoA + CO2 + NADH + H+ (R00935, EC 1.2.1.27). Catalysed by malonate-semialdehyde dehydrogenase (acetylating) / methylmalonate-semialdehyde dehydrogenase: JMJ58_23040.
* Succinate <=> Succinyl-CoA. ATP + Succinate + CoA <=> ADP + Orthophosphate + Succinyl-CoA (R00405, EC 6.2.1.5). Catalysed by succinyl-CoA synthetase alpha subunit: sucD (JMJ58_18615); succinyl-CoA synthetase beta subunit: sucC (JMJ58_18610).
* Glycerone phosphate => Methylglyoxal. Glycerone phosphate <=> Methylglyoxal + Orthophosphate (R01016, EC 4.2.3.3). Catalysed by methylglyoxal synthase: JMJ58_17965.

## Modules complete in this genome
* Propanoyl-CoA metabolism, propanoyl-CoA => succinyl-CoA (M00741)
